Pathway: Pentose phosphate pathway - Lactobacillus taiwanensis
KEGG pathway lta00030
Organism: Lactobacillus taiwanensis (Prokaryotes > Bacteria > Bacilli > Lactobacillus)
Derived from the reference map by orthology, which does not show that the pathway is active here.
Class: Metabolism > Carbohydrate metabolism

[Pentose phosphate pathway, oxidative phase, glucose-6P => ribulose-5P (module M00006, complete in this genome)]
Step 1: beta-D-Glucose 6-phosphate => D-Glucono-1,5-lactone 6-phosphate. beta-D-Glucose 6-phosphate + NADP+ <=> D-Glucono-1,5-lactone 6-phosphate + NADPH + H+ (R02736, EC 1.1.1.363, 1.1.1.49). Catalysed by glucose-6-phosphate 1-dehydrogenase: H1A07_02290. Alternatively: beta-D-Glucose 6-phosphate + NAD+ <=> D-Glucono-1,5-lactone 6-phosphate + NADH + H+ (R10907, EC 1.1.1.363). Catalysed by glucose-6-phosphate 1-dehydrogenase: H1A07_02290.
Step 2: D-Glucono-1,5-lactone 6-phosphate => 6-Phospho-D-gluconate. D-Glucono-1,5-lactone 6-phosphate + H2O <=> 6-Phospho-D-gluconate (R02035, EC 3.1.1.31). Catalysed by 6-phosphogluconolactonase: H1A07_06775.
Step 3: 6-Phospho-D-gluconate => D-Ribulose 5-phosphate. 6-Phospho-D-gluconate + NADP+ <=> D-Ribulose 5-phosphate + CO2 + NADPH + H+ (R01528, EC 1.1.1.44). Catalysed by 6-phosphogluconate dehydrogenase: gndA (H1A07_09220). Alternatively: 6-Phospho-D-gluconate + NAD+ <=> D-Ribulose 5-phosphate + CO2 + NADH + H+ (R10221, EC 1.1.1.343). Catalysed by 6-phosphogluconate dehydrogenase: gndA.

[Pentose phosphate pathway (Pentose phosphate cycle) (module M00004, partly present)]
Step 1: beta-D-Glucose 6-phosphate => D-Glucono-1,5-lactone 6-phosphate. Reaction R02736 (H1A07_02290), as in step 1 of module M00006. Alternatively: Reaction R10907 (H1A07_02290), as in step 1 of module M00006.
Step 2: D-Glucono-1,5-lactone 6-phosphate => 6-Phospho-D-gluconate. Reaction R02035 (H1A07_06775), as in step 2 of module M00006.
Step 3: 6-Phospho-D-gluconate => D-Ribulose 5-phosphate. Reaction R01528 (gndA), as in step 3 of module M00006. Alternatively: Reaction R10221 (gndA), as in step 3 of module M00006.
Step 4: D-Ribulose 5-phosphate <=> D-Xylulose 5-phosphate (R01529, EC 5.1.3.1). Catalysed by ribulose-phosphate 3-epimerase: rpe (H1A07_03485).
Step 5: From the product of step 3: D-Ribulose 5-phosphate <=> D-Ribose 5-phosphate. D-Ribose 5-phosphate <=> D-Ribulose 5-phosphate (R01056, EC 5.3.1.6). Catalysed by ribose 5-phosphate isomerase A: rpiA (H1A07_03095).
Step 6: D-Ribose 5-phosphate + D-Xylulose 5-phosphate <=> Sedoheptulose 7-phosphate + D-Glyceraldehyde 3-phosphate. Reaction R01641. No gene is listed for this step.
Step 7: Sedoheptulose 7-phosphate + D-Glyceraldehyde 3-phosphate <=> D-Erythrose 4-phosphate + D-Fructose 6-phosphate. Reaction R08575. No gene is listed for this step.
Step 8: D-Erythrose 4-phosphate + D-Xylulose 5-phosphate <=> D-Fructose 6-phosphate + D-Glyceraldehyde 3-phosphate. Reaction R01067. No gene is listed for this step.
Step 9: D-Fructose 6-phosphate <=> alpha-D-Glucose 6-phosphate. alpha-D-Glucose 6-phosphate <=> D-Fructose 6-phosphate (R13199, EC 5.3.1.9). Catalysed by glucose-6-phosphate isomerase: H1A07_06045.
Step 10: alpha-D-Glucose 6-phosphate <=> beta-D-Glucose 6-phosphate (R02739, EC 5.3.1.9). Catalysed by glucose-6-phosphate isomerase: H1A07_06045.

[Formaldehyde assimilation, ribulose monophosphate pathway (module M00345, partly present)]
Step 1: D-Ribulose 5-phosphate + Formaldehyde <=> D-arabino-Hex-3-ulose 6-phosphate. Reaction R05338. No gene is listed for this step.
Step 2: D-arabino-Hex-3-ulose 6-phosphate <=> D-Fructose 6-phosphate. Reaction R05339. No gene is listed for this step.
Step 3: D-Fructose 6-phosphate => D-Fructose 1,6-bisphosphate. ATP + D-Fructose 6-phosphate <=> ADP + D-Fructose 1,6-bisphosphate (R00756, EC 2.7.1.11). Catalysed by 6-phosphofructokinase 1: pfkA (H1A07_05225).
Step 4: D-Fructose 1,6-bisphosphate <=> D-Glyceraldehyde 3-phosphate. D-Fructose 1,6-bisphosphate <=> Glycerone phosphate + D-Glyceraldehyde 3-phosphate (R01068, EC 4.1.2.13). Catalysed by fructose-bisphosphate aldolase, class II: H1A07_02530.

[Further reactions]
* D-Ribose 5-phosphate <=> 5-Phospho-alpha-D-ribose 1-diphosphate. ATP + D-Ribose 5-phosphate <=> AMP + 5-Phospho-alpha-D-ribose 1-diphosphate (R01049, EC 2.7.6.1). Catalysed by ribose-phosphate pyrophosphokinase: H1A07_00535, H1A07_01135.
* D-Xylulose 5-phosphate => D-Glyceraldehyde 3-phosphate. D-Xylulose 5-phosphate + Orthophosphate <=> Acetyl phosphate + D-Glyceraldehyde 3-phosphate + H2O (R01621, EC 4.1.2.9). Catalysed by xylulose-5-phosphate/fructose-6-phosphate phosphoketolase: H1A07_03125.
* alpha-D-Glucose 6-phosphate <=> beta-D-Fructose 6-phosphate (R02740, EC 5.3.1.9). Catalysed by glucose-6-phosphate isomerase: H1A07_06045.
* D-Gluconic acid => 6-Phospho-D-gluconate. ATP + D-Gluconic acid <=> ADP + 6-Phospho-D-gluconate (R01737, EC 2.7.1.12). Catalysed by gluconokinase: H1A07_01930.
* D-Ribose <=> D-Ribose 5-phosphate. ATP + D-Ribose <=> ADP + D-Ribose 5-phosphate (R01051, EC 2.7.1.15). Catalysed by ribokinase: rbsK (H1A07_03090).
* alpha-D-Ribose 1-phosphate <=> D-Ribose 5-phosphate (R01057, EC 5.4.2.2). Catalysed by phosphoglucomutase: H1A07_06605.
* Deoxyribose <=> 2-Deoxy-D-ribose 5-phosphate. 2-Deoxy-D-ribose 5-phosphate + ADP <=> Deoxyribose + ATP (R02750, EC 2.7.1.15). Catalysed by ribokinase: rbsK.

[Modules complete in this genome]
* PRPP biosynthesis, ribose-5P => PRPP (M00005)
* Pentose phosphate pathway, oxidative phase, glucose-6P => ribulose-5P (M00006)
